Oxalate degradation in Bradyrhizobium huanghuaihaiense

Class: Metabolic intermediate degradation. Proteins placed by automatic annotation (unreviewed entries).

Sub-pathway: CO(2) and formate from oxalate
Step 1 of 2: formyl-CoA transferase (EC 2.8.3.16). Genes: frc (IQ16_01267, A0A562S111)
  formyl-CoA + oxalate = oxalyl-CoA + formate [RHEA:16545]
